16S rRNA modification in Faecalibacter bovis ZY171143

Genome GCF_017948305.1 (Bacteroidota); 10 of 16 orthologous groups present.

- RsmA, 16S rRNA A1518 and A1519 N6-dimethyltransferase RsmA/KsgA/DIM1 (COG0030; EC 2.1.1.182): J9309_RS08960 (WP_230475548.1, 255 aa)
- RsmB, 16S rRNA C967 or C1407 C5-methylase, RsmB/RsmF family (COG0144; EC 2.1.1.176): J9309_RS08015 (WP_230475376.1, 401 aa)
- RsmD, 16S rRNA G966 N2-methylase RsmD (COG0742; EC 2.1.1.171): J9309_RS02755 (WP_230476913.1, 180 aa), J9309_RS13435 (WP_230476394.1, 389 aa)
- RsmE, 16S rRNA U1498 N3-methylase RsmE (COG1385; EC 2.1.1.193): J9309_RS10550 (WP_230475841.1, 237 aa)
- RsmG, 16S rRNA G527 N7-methylase RsmG (COG0357; EC 2.1.1.170): J9309_RS02870 (WP_230476935.1, 208 aa)
- RmsH, 16S rRNA C1402 N4-methylase RsmH (COG0275; EC 2.1.1.199): J9309_RS02605 (WP_230476884.1, 302 aa)
- RsmI, 16S rRNA C1402 (ribose-2'-O) methylase RsmI (COG0313; EC 2.1.1.198): J9309_RS00015 (WP_230476424.1, 235 aa), J9309_RS04155 (WP_230477245.1, 226 aa)
- RimM, 16S rRNA maturation factor RimM (COG0806): J9309_RS03690 (WP_230477160.1, 174 aa)
- RsuA, 16S rRNA U516 or 23S rRNA U2605 pseudouridylate synthase RsuA (COG1187; EC 5.4.99.19): J9309_RS04505 (WP_230477351.1, 345 aa), J9309_RS04520 (WP_230477354.1, 307 aa)
- YbeY, 16S rRNA maturation RNase YbeY (COG0319): J9309_RS05005 (WP_230477440.1, 140 aa)
Not found in this genome: RsmC (COG2813), IMP4 (COG2136), Nop10 (COG2260), Tsr3 (COG2042), GAR1 (COG3277), RlmE (COG0293)
